A KEGG organism pathway
Organism: Dasypus novemcinctus (nine-banded armadillo) (Eukaryotes > Animals > Mammals > other Eutheria)
Genes are placed on KEGG's reference pathway by orthology. The organism may not use every step.

Interactions and regulation (reference wiring, genes placed by orthology):
* IL2 group (IL2, IL4, IL7, IL9, IL15, IL21, TSLP) activates the complex of IL2RA group (IL2RA, IL2RB, IL2RG, IL4R, IL7R, IL9R, IL15RA, IL21R, CRLF2) + JAK1/JAK3.
* The complex of IL2RA group + JAK1/JAK3 activates STAT1 group (STAT1, STAT3, STAT5A, STAT5B, STAT6) by phosphorylation.
* STAT1 group changes state to STAT1 group.
* STAT1 group induces expression of CISH, SOCS1 group (SOCS1, SOCS3, SOCS4, SOCS5, SOCS6, SOCS7, 101439874 [SOCS2]), BCL2, BCL2L1, MCL1, PIM1, MYC, CCND1/CCND2/CCND3, CDKN1A, 101442318 [AOX]/101443649 [AOX]/101444097 [AOX] and GFAP.
* CISH inhibits STAT1 group, STAT5A/STAT5B, STAT1/STAT3/STAT6, STAT3, STAT3/STAT4, STAT3/STAT5A/STAT5B, STAT1/STAT2 and STAT1/STAT3.
* STAT3 changes state to STAT3.
* STAT3 induces expression of CISH, SOCS1 group, BCL2, BCL2L1, MCL1, PIM1, MYC, CCND1/CCND2/CCND3, CDKN1A, 101442318 [AOX]/101443649 [AOX]/101444097 [AOX] and GFAP.
* SOCS1 group inhibits JAK1/JAK3, JAK2, the complex of JAK1/JAK2 + TYK2, the complex of JAK1/JAK3 + TYK2, the complex of JAK2 + TYK2, the complex of JAK1 + TYK2 and JAK1/JAK2.
* JAK1/JAK3 activates PTPN11 and PIK3CB group (PIK3CB, PIK3CD, PIK3CA, PIK3R3, PIK3R2, PIK3R1) by phosphorylation.
* PIK3CB group indirectly activates AKT2/AKT3/AKT1.
* AKT2/AKT3/AKT1 indirectly activates MTOR.
* The complex of JAK1/JAK3 + TYK2 activates PTPN11 and PIK3CB group by phosphorylation.
* The complex of JAK1/JAK2 + TYK2 activates PTPN11 and PIK3CB group by phosphorylation.
* JAK2 activates PTPN11 and PIK3CB group by phosphorylation.
* The complex of JAK1 + TYK2 activates PTPN11 and PIK3CB group by phosphorylation.
* The complex of JAK2 + TYK2 activates PTPN11 and PIK3CB group by phosphorylation.
* JAK1/JAK2 activates PTPN11 and PIK3CB group by phosphorylation.
* STAT1/STAT3/STAT6 changes state to STAT1/STAT3/STAT6.
* STAT1/STAT3/STAT6 induces expression of CISH, SOCS1 group, BCL2, BCL2L1, MCL1, PIM1, MYC, CCND1/CCND2/CCND3, CDKN1A, 101442318 [AOX]/101443649 [AOX]/101444097 [AOX] and GFAP.
* STAT5A/STAT5B changes state to STAT5A/STAT5B.
* STAT5A/STAT5B induces expression of CISH, SOCS1 group, BCL2, BCL2L1, MCL1, PIM1, MYC, CCND1/CCND2/CCND3, CDKN1A, 101442318 [AOX]/101443649 [AOX]/101444097 [AOX] and GFAP.
* STAT1/STAT2 changes state to STAT1/STAT2.
* STAT1/STAT2 induces expression of CISH, SOCS1 group, BCL2, BCL2L1, MCL1, PIM1, MYC, CCND1/CCND2/CCND3, CDKN1A, 101442318 [AOX]/101443649 [AOX]/101444097 [AOX] and GFAP.
* STAT3/STAT5A/STAT5B changes state to STAT3/STAT5A/STAT5B.
* STAT3/STAT5A/STAT5B induces expression of CISH, SOCS1 group, BCL2, BCL2L1, MCL1, PIM1, MYC, CCND1/CCND2/CCND3, CDKN1A, 101442318 [AOX]/101443649 [AOX]/101444097 [AOX] and GFAP.
* STAT3/STAT4 changes state to STAT3/STAT4.
* STAT3/STAT4 induces expression of CISH, SOCS1 group, BCL2, BCL2L1, MCL1, PIM1, MYC, CCND1/CCND2/CCND3, CDKN1A, 101442318 [AOX]/101443649 [AOX]/101444097 [AOX] and GFAP.
* STAT1/STAT3 changes state to STAT1/STAT3.
* STAT1/STAT3 induces expression of CISH, SOCS1 group, BCL2, BCL2L1, MCL1, PIM1, MYC, CCND1/CCND2/CCND3, CDKN1A, 101442318 [AOX]/101443649 [AOX]/101444097 [AOX] and GFAP.
* STAT1/STAT3 changes state to STAT1/STAT3.
* STAT1/STAT3 induces expression of CISH, SOCS1 group, BCL2, BCL2L1, MCL1, PIM1, MYC, CCND1/CCND2/CCND3, CDKN1A, 101442318 [AOX]/101443649 [AOX]/101444097 [AOX] and GFAP.
* PTPN2 inhibits JAK1/JAK3, JAK2, the complex of JAK1/JAK2 + TYK2, the complex of JAK1/JAK3 + TYK2, the complex of JAK2 + TYK2, the complex of JAK1 + TYK2 and JAK1/JAK2 by dephosphorylation.
* PTPN6 inhibits JAK1/JAK3, JAK2, the complex of JAK1/JAK2 + TYK2, the complex of JAK1/JAK3 + TYK2, the complex of JAK2 + TYK2, the complex of JAK1 + TYK2 and JAK1/JAK2 by dephosphorylation.
* STAM2/STAM activates JAK1/JAK3, JAK2, the complex of JAK1/JAK2 + TYK2, the complex of JAK1/JAK3 + TYK2, the complex of JAK2 + TYK2, the complex of JAK1 + TYK2 and JAK1/JAK2.
* IL3/IL5/CSF2 activates the complex of JAK2 + IL5RA/CSF2RB.
* The complex of JAK2 + IL5RA/CSF2RB activates STAT5A/STAT5B by phosphorylation.
* IL6 group (IL6, IL11, IL27, IL31, OSM, LIF, CNTF, CTF1, CLCF1, 101429481 [IL6], 101428909 [CTF2]) activates the complex of JAK1/JAK2 + IL4R group (IL4R, IL6R, IL6ST, IL11RA, IL13RA1, IL13RA2, IL27RA, IL31RA, OSMR, LIFR, CNTFR) + TYK2.
* The complex of JAK1/JAK2 + IL4R group + TYK2 activates STAT1/STAT3/STAT6 by phosphorylation.
* IL10 group (IL10, IL19, IL22, IL20, IL24, IL26) activates the complex of IL10RA group (IL10RA, IL10RB, IL20RA, IL20RB, IL22RA1, IL22RA2) + JAK1/JAK3 + TYK2.
* The complex of IL10RA group + JAK1/JAK3 + TYK2 activates STAT3 by phosphorylation.
* PTPN2 inhibits STAT1 group, STAT5A/STAT5B, STAT1/STAT3/STAT6, STAT3, STAT3/STAT4, STAT3/STAT5A/STAT5B, STAT1/STAT2 and STAT1/STAT3 by dephosphorylation.
* PIAS1 group (PIAS1, PIAS2, PIAS3, PIAS4) inhibits STAT1 group, STAT5A/STAT5B, STAT1/STAT3/STAT6, STAT3, STAT3/STAT4, STAT3/STAT5A/STAT5B, STAT1/STAT2 and STAT1/STAT3.
* IL12A/IL12B/IL23A activates the complex of JAK2 + IL12RB1/IL12RB2/IL23R + TYK2.
* The complex of JAK2 + IL12RB1/IL12RB2/IL23R + TYK2 activates STAT3/STAT4 by phosphorylation.
* EPO group (EPO, PRL, THPO, CSF3, LEP, 101417411 [GH]) activates the complex of JAK2 + EPOR group (EPOR, GHR, PRLR, MPL, CSF3R, LEPR).
* The complex of JAK2 + EPOR group activates STAT3/STAT5A/STAT5B by phosphorylation.
* IFNB1 group (IFNB1, IFNE, IFNK, IFNL1, 101418868 [IFNA], 101419317 [IFNA], 101419758 [IFNA], 101425111 [IFNA], 101432987 [IFNA], 101447879 [IFNA], 101437604 [IFNL2_3], 101415731 [IFNW], 101420625 [IFNW], 101425560 [IFNW], 101428265 [IFNW], 101429155 [IFNW], 101430032 [IFNW], 101431786 [IFNW]) activates the complex of JAK1 + IFNAR1 group (IFNAR1, IFNAR2, IFNLR1, IL10RB) + TYK2.
* The complex of JAK1 + IFNAR1 group + TYK2 activates STAT1/STAT2 by phosphorylation.
* CREBBP/EP300 activates STAT1 group, STAT5A/STAT5B, STAT1/STAT3/STAT6, STAT3, STAT3/STAT4, STAT3/STAT5A/STAT5B, STAT1/STAT2 and STAT1/STAT3.
* FHL1 ubiquitinates STAT1 group, STAT5A/STAT5B, STAT1/STAT3/STAT6, STAT3, STAT3/STAT4, STAT3/STAT5A/STAT5B, STAT1/STAT2 and STAT1/STAT3.
* IFNG activates the complex of JAK1/JAK2 + IFNGR1/IFNGR2.
* The complex of JAK1/JAK2 + IFNGR1/IFNGR2 activates STAT1/STAT3 by phosphorylation.
* EGF/PDGFA/PDGFB activates the complex of JAK1/JAK2 + EGFR/PDGFRA/PDGFRB.
* The complex of JAK1/JAK2 + EGFR/PDGFRA/PDGFRB activates STAT1/STAT3 by phosphorylation.
* IRF9 binds STAT1/STAT2.
* The complex of GRB2 + PTPN11 activates SOS2.
* SOS2 activates HRAS.
* HRAS activates RAF1.

Genes:
* IL2RA (101410814): interleukin-2 receptor subunit alpha [K05068]
* IFNB1 (101410923): interferon beta [K05415]
* LEPR (101411077): leptin receptor isoform X1 [K05062]
* MYC (101411312): myc proto-oncogene protein isoform X1 [K04377]
* GFAP (101411456): glial fibrillary acidic protein isoform X1 [K05640]
* PDGFRB (101411552): platelet-derived growth factor receptor beta [K05089; EC 2.7.10.1]
* LIFR (101412697): leukemia inhibitory factor receptor [K05058]
* IL20RA (101412713): interleukin-20 receptor subunit alpha isoform X2 [K05136]
* IL21 (101412897): interleukin-21 [K05434]
* IL22RA2 (101413427): interleukin-22 receptor subunit alpha-2 [K05139]
* SOCS5 (101413661): suppressor of cytokine signaling 5 [K04698]
* IL2 (101413757): interleukin-2 precursor [K05429]
* PIAS1 (101414011): E3 SUMO-protein ligase PIAS1 [K04706; EC 2.3.2.-]
* IL15 (101414348): interleukin-15 [K05433]
* PDGFB (101414417): platelet-derived growth factor subunit B [K17386]
* IFNK (101414424): interferon kappa [K05441]
* PIAS4 (101414615): E3 SUMO-protein ligase PIAS4 [K16065; EC 2.3.2.27]
* OSM (101415586): LOW QUALITY PROTEIN: oncostatin-M [K05418]
* 101415731: interferon omega [K05440]
* JAK2 (101416389): tyrosine-protein kinase JAK2 [K04447; EC 2.7.10.2]
* LIF (101416454): leukemia inhibitory factor [K05419]
* IFNGR1 (101416634): interferon gamma receptor 1 [K05132]
* GHR (101416890): growth hormone receptor isoform X1 [K05080]
* IL23R (101417062): interleukin-23 receptor [K05065]
* IL10 (101417379): interleukin-10 precursor [K05443]
* 101417411: growth hormone [K05438]
* IL12RB2 (101417500): interleukin-12 receptor subunit beta-2 [K05064]
* CRLF2 (101417803): cytokine receptor-like factor 2 [K05078]
* IL19 (101418254): interleukin-19 [K05444]
* EGF (101418748): pro-epidermal growth factor isoform X1 [K04357]
* 101418868: interferon alpha [K05414]
* STAT5B (101419007): signal transducer and activator of transcription 5B [K11224]
* AKT2 (101419022): RAC-beta serine/threonine-protein kinase isoform X1 [K04456; EC 2.7.11.1]
* SOCS1 (101419050): suppressor of cytokine signaling 1 [K04694]
* CREBBP (101419186): LOW QUALITY PROTEIN: CREB-binding protein [K04498; EC 2.3.1.48]
* 101419317: interferon alpha [K05414]
* HRAS (101419480): GTPase HRas isoform X1 [K02833]
* IL24 (101419733): interleukin-24 [K22668]
* 101419758: interferon alpha [K05414]
* PDGFA (101420455): platelet-derived growth factor subunit A [K04359]
* 101420625: interferon omega [K05440]
* IL4 (101420628): interleukin-4 [K05430]
* CCND1 (101420648): G1/S-specific cyclin-D1 [K04503]
* SOCS6 (101420820): suppressor of cytokine signaling 6 [K04699]
* RAF1 (101421211): RAF proto-oncogene serine/threonine-protein kinase isoform X1 [K04366; EC 2.7.11.1]
* IL6R (101421663): interleukin-6 receptor subunit alpha [K05055]
* IL22 (101421986): interleukin-22 [K05445]
* GRB2 (101422156): growth factor receptor-bound protein 2 [K04364]
* CSF2RB (101422388): cytokine receptor common subunit beta [K04738]
* IL26 (101422431): interleukin-26 [K05446]
* SOCS7 (101422839): suppressor of cytokine signaling 7 isoform X1 [K04699]
* IFNG (101422877): interferon gamma [K04687]
* IL23A (101423062): LOW QUALITY PROTEIN: interleukin-23 subunit alpha [K05426]
* IL20RB (101423305): interleukin-20 receptor subunit beta [K05137]
* STAT2 (101423495): signal transducer and activator of transcription 2 [K11221]
* IL31 (101423555): LOW QUALITY PROTEIN: interleukin-31 [K22631]
* IL7 (101423605): interleukin-7 [K05431]
* PIK3R3 (101423744): phosphatidylinositol 3-kinase regulatory subunit gamma [K02649]
* CDKN1A (101423941): cyclin-dependent kinase inhibitor 1 [K06625]
* IL11RA (101424295): interleukin-11 receptor subunit alpha isoform X1 [K05056]
* CSF2 (101424799): granulocyte-macrophage colony-stimulating factor [K05427]
* 101425111: interferon alpha [K05414]
* IL12A (101425226): LOW QUALITY PROTEIN: interleukin-12 subunit alpha [K05406]
* IFNGR2 (101425494): interferon gamma receptor 2 [K05133]
* 101425560: interferon omega [K05440]
* IFNAR1 (101425952): interferon alpha/beta receptor 1 [K05130]
* IL9R (101426049): interleukin-9 receptor [K05073]
* IFNAR2 (101426836): interferon alpha/beta receptor 2 isoform X1 [K05131]
* PIK3CB (101426945): phosphatidylinositol 4,5-bisphosphate 3-kinase catalytic subunit beta isoform [K00922; EC 2.7.1.153]
* PIM1 (101427066): serine/threonine-protein kinase pim-1 [K04702; EC 2.7.11.1]
* IL21R (101427503): interleukin-21 receptor [K05075]
* CCND3 (101427751): G1/S-specific cyclin-D3 isoform X1 [K10152]
* IL5RA (101427791): interleukin-5 receptor subunit alpha isoform X1 [K05067]
* BCL2L1 (101427892): bcl-2-like protein 1 isoform X1 [K04570]
* PIAS2 (101428084): LOW QUALITY PROTEIN: E3 SUMO-protein ligase PIAS2 [K16063; EC 2.3.2.-]
* 101428265: interferon omega [K05440]
* PDGFRA (101428297): LOW QUALITY PROTEIN: platelet-derived growth factor receptor alpha [K04363; EC 2.7.10.1]
* IL13RA1 (101428439): interleukin-13 receptor subunit alpha-1 [K05076]
* TYK2 (101428688): LOW QUALITY PROTEIN: non-receptor tyrosine-protein kinase TYK2 [K11219; EC 2.7.10.2]
* EPOR (101428720): erythropoietin receptor [K05079]
* AKT3 (101428799): RAC-gamma serine/threonine-protein kinase isoform X1 [K04456; EC 2.7.11.1]
* IL10RB (101428873): interleukin-10 receptor subunit beta isoform X1 [K05135]
* 101428909: cardiotrophin 2 [K24382]
* THPO (101428927): thrombopoietin isoform X1 [K06854]
* MPL (101428969): LOW QUALITY PROTEIN: thrombopoietin receptor [K05082]
* 101429155: interferon omega [K05440]
* PRL (101429362): prolactin [K05439]
* 101429481: interleukin 6 [K05405]
* 101430032: interferon omega [K05440]
* JAK3 (101430345): Janus kinase 3 [K11218; EC 2.7.10.2]
* CLCF1 (101430412): cardiotrophin-like cytokine factor 1 [K05421]
* CNTFR (101430481): LOW QUALITY PROTEIN: ciliary neurotrophic factor receptor subunit alpha [K05059]
* TSLP (101430573): thymic stromal lymphopoietin [K05436]
* 101431786: interferon omega [K05440]
* IL12B (101432053): interleukin-12 subunit beta [K05425]
* PTPN2 (101432204): tyrosine-protein phosphatase non-receptor type 2 isoform X1 [K18026; EC 3.1.3.48]
* IL12RB1 (101432301): interleukin-12 receptor subunit beta-1 [K05063]
* CSF3 (101432315): granulocyte colony-stimulating factor [K05423]
* JAK1 (101432776): LOW QUALITY PROTEIN: tyrosine-protein kinase JAK1 [K11217; EC 2.7.10.2]
* 101432987: interferon alpha [K05414]
* PIK3R2 (101433347): phosphatidylinositol 3-kinase regulatory subunit beta [K02649]
* SOS2 (101433544): son of sevenless homolog 2 [K03099]
* IL4R (101433800): interleukin-4 receptor subunit alpha [K05071]
* LEP (101434068): leptin [K05424]
* MTOR (101434069): LOW QUALITY PROTEIN: serine/threonine-protein kinase mTOR [K07203; EC 2.7.11.1]
* IL10RA (101434533): interleukin-10 receptor subunit alpha [K05134]
* STAM2 (101434564): signal transducing adapter molecule 2 isoform X1 [K04705]
* PTPN11 (101435063): tyrosine-protein phosphatase non-receptor type 11 isoform X2 [K07293; EC 3.1.3.48]
* SOCS4 (101435282): suppressor of cytokine signaling 4 [K04697]
* PIK3R1 (101435351): phosphatidylinositol 3-kinase regulatory subunit alpha isoform X1 [K02649]
* PTPN6 (101435353): tyrosine-protein phosphatase non-receptor type 6 [K05697; EC 3.1.3.48]
* STAT4 (101435559): LOW QUALITY PROTEIN: signal transducer and activator of transcription 4 [K11222]
* STAT1 (101436399): signal transducer and activator of transcription 1-alpha/beta [K11220]
* IL9 (101436435): interleukin-9 [K05432]
* IL20 (101436529): interleukin-20 [K22667]
* IL13RA2 (101436820): interleukin-13 receptor subunit alpha-2 [K05077]
* IL2RG (101437298): cytokine receptor common subunit gamma isoform X1 [K05070]
* CSF3R (101437378): granulocyte colony-stimulating factor receptor isoform X1 [K05061]
* 101437604: interferon lambda 2/3 [K22669]
* FHL1 (101437824): four and a half LIM domains protein 1 isoform X1 [K14365]
* IFNL1 (101438474): interferon lambda 1 [K05447]
* 101439874: suppressor of cytokine signaling 2 [K04695]
* IFNLR1 (101440180): interferon lambda receptor 1 [K05140]
* IL2RB (101440447): interleukin-2 receptor subunit beta [K05069]
* IL22RA1 (101440910): interleukin-22 receptor subunit alpha-1 [K05138]
* CTF1 (101441190): cardiotrophin-1 isoform X1 [K05422]
* IL6ST (101441436): interleukin-6 receptor subunit beta [K05060]
* SOCS3 (101441447): suppressor of cytokine signaling 3 [K04696]
* CISH (101442117): cytokine-inducible SH2-containing protein [K04701]
* STAM (101442216): signal transducing adapter molecule 1 isoform X1 [K04705]
* 101442318: aldehyde oxidase [K00157; EC 1.2.3.1]
* EPO (101442445): erythropoietin [K05437]
* IL7R (101443015): interleukin-7 receptor subunit alpha isoform X1 [K05072]
* PIAS3 (101443099): E3 SUMO-protein ligase PIAS3 isoform X1 [K16064; EC 2.3.2.-]
* EP300 (101443141): LOW QUALITY PROTEIN: histone acetyltransferase p300 [K04498; EC 2.3.1.48]
* CCND2 (101443494): G1/S-specific cyclin-D2 [K10151]
* 101443649: aldehyde oxidase [K00157; EC 1.2.3.1]
* PIK3CD (101443761): phosphatidylinositol 4,5-bisphosphate 3-kinase catalytic subunit delta isoform isoform X1 [K00922; EC 2.7.1.153]
* STAT5A (101443775): signal transducer and activator of transcription 5A isoform X2 [K11223]
* IL6 (101443963): interleukin-6 [K05405]
* 101444097: aldehyde oxidase [K00157; EC 1.2.3.1]
* STAT3 (101444225): signal transducer and activator of transcription 3 isoform X1 [K04692]
* PIK3CA (101444276): phosphatidylinositol 4,5-bisphosphate 3-kinase catalytic subunit alpha isoform [K00922; EC 2.7.1.153]
* IL11 (101444748): interleukin-11 [K05417]
* IL5 (101444845): interleukin-5 [K05428]
* STAT6 (101445221): signal transducer and activator of transcription 6 [K11225]
* BCL2 (101445333): apoptosis regulator Bcl-2 isoform X1 [K02161]
* PRLR (101445414): prolactin receptor [K05081]
* AKT1 (101445813): RAC-alpha serine/threonine-protein kinase [K04456; EC 2.7.11.1]
* IRF9 (101445939): interferon regulatory factor 9 [K04693]
* IL15RA (101446004): interleukin-15 receptor subunit alpha [K05074]
* MCL1 (101446090): induced myeloid leukemia cell differentiation protein Mcl-1 [K02539]
* IL31RA (101446228): LOW QUALITY PROTEIN: interleukin-31 receptor subunit alpha [K22630]
* CNTF (101447157): ciliary neurotrophic factor [K05420]
* IL27RA (101447393): LOW QUALITY PROTEIN: interleukin-27 receptor subunit alpha [K19598]
* IL27 (101447686): interleukin-27 subunit alpha [K22629]
* 101447879: interferon alpha [K05414]
* OSMR (101447903): oncostatin-M-specific receptor subunit beta isoform X1 [K05057]
* IFNE (105745915): interferon epsilon isoform X1 [K05442]
* EGFR (105746538): epidermal growth factor receptor [K04361; EC 2.7.10.1]
* IL3 (105746654): interleukin 3 [K04736]

Name of this pathway: JAK-STAT signaling pathway - Dasypus novemcinctus (nine-banded armadillo)
KEGG pathway dnm04630
Class: Environmental Information Processing > Signal transduction

The Janus kinase/signal transducers and activators of transcription (JAK/STAT) pathway is one of a handful of pleiotropic cascades used to transduce a multitude of signals for development and homeostasis in animals, from humans to flies. In mammals, the JAK/STAT pathway is the principal signaling mechanism for a wide array of cytokines and growth factors. Following the binding of cytokines to their cognate receptor, STATs are activated by members of the JAK family of tyrosine kinases. Once activated, they dimerize and translocate to the nucleus and modulate the expression of target genes. In addition to the activation of STATs, JAKs mediate the recruitment of other molecules such as the MAP kinases, PI3 kinase etc. These molecules process downstream signals via the Ras-Raf-MAP kinase and PI3 kinase pathways which results in the activation of additional transcription factors.

Related pathways:
* MAPK signaling pathway; Cytokine-cytokine receptor interaction; Cell cycle; Ubiquitin mediated proteolysis; PI3K-Akt signaling pathway; Apoptosis
